Regulon: F511_22933 targets
Species: Dorcoceras hygrometricum
Database: PlantRegMap
Method: promoter scan with the factor's binding motif, no further support

Genes with the motif in their promoter (712):
F511_00058 F511_00193 F511_00276 F511_00288 F511_00331 F511_00349 F511_00511 F511_00577 F511_00578 F511_00655 F511_00666 F511_00713 F511_00736 F511_00963 F511_00964 F511_01105 F511_01193 F511_01197 F511_01200 F511_01201 F511_01210 F511_01224 F511_01438 F511_01469 F511_01492
F511_01656 F511_01701 F511_02089 F511_02251 F511_02267 F511_02526 F511_02544 F511_02631 F511_02663 F511_02720 F511_02892 F511_03099 F511_03101 F511_03145 F511_03243 F511_03360 F511_03397 F511_03400 F511_03510 F511_03518 F511_03646 F511_03679 F511_03724 F511_03811 F511_03957
F511_04065 F511_04076 F511_04189 F511_04222 F511_04243 F511_04273 F511_04563 F511_04579 F511_04586 F511_04605 F511_04614 F511_04686 F511_04793 F511_04862 F511_04924 F511_05046 F511_05373 F511_05465 F511_05652 F511_05663 F511_05758 F511_05793 F511_05860 F511_06133 F511_06137
F511_06203 F511_06228 F511_06238 F511_06301 F511_06310 F511_06454 F511_06455 F511_06548 F511_06549 F511_06666 F511_06810 F511_06816 F511_06829 F511_06871 F511_06981 F511_06983 F511_06992 F511_07008 F511_07023 F511_07066 F511_07241 F511_07289 F511_07372 F511_07404 F511_07410
F511_07429 F511_07475 F511_07506 F511_07512 F511_07513 F511_07540 F511_07793 F511_07806 F511_07854 F511_08064 F511_08065 F511_08145 F511_08304 F511_08398 F511_08430 F511_08462 F511_08674 F511_08700 F511_08716 F511_08873 F511_08877 F511_09069 F511_09074 F511_09080 F511_09097
F511_09149 F511_09273 F511_09282 F511_09326 F511_09334 F511_09430 F511_09444 F511_09581 F511_09690 F511_09715 F511_09735 F511_09780 F511_09804 F511_09862 F511_09944 F511_10112 F511_10159 F511_10304 F511_10379 F511_10411 F511_10575 F511_10599 F511_10632 F511_10667 F511_10689
F511_10709 F511_10731 F511_10748 F511_10764 F511_10876 F511_11079 F511_11093 F511_11306 F511_11332 F511_11336 F511_11358 F511_11400 F511_11484 F511_11557 F511_11609 F511_11746 F511_11790 F511_11832 F511_11847 F511_11862 F511_11883 F511_12018 F511_12260 F511_12263 F511_12303
F511_12332 F511_12568 F511_12674 F511_12677 F511_12701 F511_12705 F511_12726 F511_12884 F511_12917 F511_13108 F511_13278 F511_13436 F511_13460 F511_13502 F511_13603 F511_13809 F511_13863 F511_14006 F511_14047 F511_14079 F511_14086 F511_14094 F511_14098 F511_14128 F511_14196
F511_14197 F511_14409 F511_14438 F511_14453 F511_14477 F511_14517 F511_14551 F511_14567 F511_14588 F511_14639 F511_14688 F511_14773 F511_14818 F511_14905 F511_14979 F511_15074 F511_15213 F511_15422 F511_15431 F511_15435 F511_15466 F511_15480 F511_15509 F511_15543 F511_15598
F511_15680 F511_15772 F511_15814 F511_15822 F511_15824 F511_15833 F511_15863 F511_15876 F511_15942 F511_15953 F511_16437 F511_16462 F511_16500 F511_16506 F511_16569 F511_16767 F511_16817 F511_16852 F511_16947 F511_17010 F511_17095 F511_17187 F511_17219 F511_17353 F511_17554
F511_17728 F511_17731 F511_17735 F511_17826 F511_17951 F511_17971 F511_17991 F511_18009 F511_18141 F511_18168 F511_18300 F511_18326 F511_18341 F511_18412 F511_18443 F511_18488 F511_18540 F511_18710 F511_18722 F511_18740 F511_18768 F511_18778 F511_18844 F511_18851 F511_18943
F511_18961 F511_19000 F511_19060 F511_19270 F511_19274 F511_19283 F511_19301 F511_19325 F511_19364 F511_19426 F511_19467 F511_19470 F511_19498 F511_19537 F511_19668 F511_19698 F511_19741 F511_19773 F511_19848 F511_19951 F511_20048 F511_20060 F511_20161 F511_20181 F511_20221
F511_20278 F511_20356 F511_20363 F511_20368 F511_20515 F511_20577 F511_20655 F511_20895 F511_21155 F511_21218 F511_21246 F511_21328 F511_21356 F511_21410 F511_21422 F511_21494 F511_21527 F511_21676 F511_21695 F511_21968 F511_22077 F511_22084 F511_22245 F511_22303 F511_22378
F511_22403 F511_22404 F511_22425 F511_22446 F511_22532 F511_22569 F511_22586 F511_22620 F511_22626 F511_22684 F511_22724 F511_22816 F511_22853 F511_22892 F511_22918 F511_23026 F511_23122 F511_23161 F511_23281 F511_23333 F511_23411 F511_23500 F511_23651 F511_23828 F511_23844
F511_23871 F511_23874 F511_23934 F511_23943 F511_24130 F511_24137 F511_24153 F511_24310 F511_24313 F511_24353 F511_24525 F511_24709 F511_24749 F511_24753 F511_24783 F511_24863 F511_24931 F511_24933 F511_25019 F511_25020 F511_25049 F511_25061 F511_25113 F511_25149 F511_25753
F511_26003 F511_26005 F511_26103 F511_26158 F511_26315 F511_26460 F511_26573 F511_26627 F511_26636 F511_26677 F511_26749 F511_26810 F511_26859 F511_26888 F511_26909 F511_27030 F511_27170 F511_27182 F511_27230 F511_27243 F511_27255 F511_27298 F511_27343 F511_27472 F511_27473
F511_27478 F511_27602 F511_27616 F511_27689 F511_27724 F511_27748 F511_27913 F511_27997 F511_28010 F511_28038 F511_28060 F511_28102 F511_28275 F511_28289 F511_28311 F511_28360 F511_28378 F511_28388 F511_28425 F511_28449 F511_28705 F511_28709 F511_28778 F511_28824 F511_28928
F511_28942 F511_28969 F511_28997 F511_29007 F511_29055 F511_29089 F511_29220 F511_29246 F511_29296 F511_29299 F511_29358 F511_29490 F511_29509 F511_29510 F511_29515 F511_29662 F511_29781 F511_29836 F511_29838 F511_29843 F511_29885 F511_29912 F511_29944 F511_30175 F511_30252
F511_30303 F511_30536 F511_30548 F511_30590 F511_30750 F511_30856 F511_30902 F511_30915 F511_30918 F511_30953 F511_30961 F511_31150 F511_31184 F511_31227 F511_31287 F511_31422 F511_31457 F511_31469 F511_31581 F511_31702 F511_31799 F511_31835 F511_31921 F511_31958 F511_32002
F511_32075 F511_32129 F511_32186 F511_32288 F511_32310 F511_32385 F511_32501 F511_32540 F511_32550 F511_32595 F511_32600 F511_32645 F511_32690 F511_32793 F511_32848 F511_32906 F511_32936 F511_33036 F511_33041 F511_33061 F511_33383 F511_33403 F511_33459 F511_33477 F511_33555
F511_33563 F511_33594 F511_33642 F511_33648 F511_33726 F511_33809 F511_33843 F511_33900 F511_33920 F511_34080 F511_34165 F511_34201 F511_34233 F511_34295 F511_34388 F511_34417 F511_34438 F511_34490 F511_34508 F511_34509 F511_34522 F511_34527 F511_34535 F511_34579 F511_34608
F511_34635 F511_34668 F511_34674 F511_34856 F511_35023 F511_35054 F511_35108 F511_35129 F511_35133 F511_35162 F511_35351 F511_35424 F511_35787 F511_35819 F511_35848 F511_35868 F511_36004 F511_36209 F511_36383 F511_36434 F511_36704 F511_36740 F511_36802 F511_36803 F511_36989
F511_37138 F511_37191 F511_37316 F511_37347 F511_37383 F511_37532 F511_37542 F511_37606 F511_37672 F511_37695 F511_37704 F511_37709 F511_37730 F511_37756 F511_37795 F511_37856 F511_37865 F511_37942 F511_37990 F511_38019 F511_38031 F511_38100 F511_38110 F511_38113 F511_38131
F511_38280 F511_38298 F511_38334 F511_38340 F511_38359 F511_38367 F511_38408 F511_38431 F511_38469 F511_38523 F511_38551 F511_38592 F511_38645 F511_38669 F511_38706 F511_38714 F511_38761 F511_38816 F511_38830 F511_38907 F511_39024 F511_39081 F511_39093 F511_39191 F511_39228
F511_39262 F511_39269 F511_39313 F511_39335 F511_39507 F511_39509 F511_39664 F511_39665 F511_39792 F511_39812 F511_39845 F511_39870 F511_39922 F511_39991 F511_40054 F511_40103 F511_40180 F511_40197 F511_40225 F511_40352 F511_40463 F511_40467 F511_40505 F511_40588 F511_40703
F511_40725 F511_40761 F511_40777 F511_40851 F511_40914 F511_40934 F511_40947 F511_41057 F511_41090 F511_41160 F511_41312 F511_41371 F511_41379 F511_41627 F511_41908 F511_42068 F511_42096 F511_42103 F511_42208 F511_42212 F511_42268 F511_42300 F511_42303 F511_42308 F511_42325
F511_42383 F511_42546 F511_42583 F511_42646 F511_42671 F511_42737 F511_42745 F511_42932 F511_42953 F511_42979 F511_42989 F511_43077 F511_43222 F511_43243 F511_43248 F511_43266 F511_43349 F511_43366 F511_43428 F511_43454 F511_43507 F511_43525 F511_43603 F511_43670 F511_43682
F511_43693 F511_43730 F511_43782 F511_43783 F511_44036 F511_44041 F511_44138 F511_44141 F511_44197 F511_44213 F511_44262 F511_44298 F511_44332 F511_44502 F511_44592 F511_44618 F511_44642 F511_44687 F511_44729 F511_44745 F511_44895 F511_44932 F511_44945 F511_44949 F511_44965
F511_44968 F511_45017 F511_45152 F511_45181 F511_45261 F511_45417 F511_46855 F511_46859 F511_47014 F511_47103 F511_47573 F511_47663
